Organism: Solimonas fluminis. Proteins placed by automatic annotation (unreviewed entries).

Sub-pathway: AMP from ADP
Step 1 of 1: adenylate kinase (EC 2.7.4.3). Genes: adk (C3942_03330, A0A2S5TLR0)
  AMP + ATP = 2 ADP [RHEA:12973]

Pathway: AMP biosynthesis via salvage pathway (purine metabolism) in Solimonas fluminis.
